Pathway: Folate biosynthesis - Myxococcus xanthus
KEGG pathway mxa00790
Organism: Myxococcus xanthus (Prokaryotes > Bacteria > Myxococcota > Myxococcus)
The steps and any description are KEGG's general ones. This genome's genes are matched to them by orthology.
Class: Metabolism > Metabolism of cofactors and vitamins

## Tetrahydrofolate biosynthesis, GTP => THF (module M00126, complete in this genome)
1) GTP => Formamidopyrimidine nucleoside triphosphate. GTP + H2O <=> Formamidopyrimidine nucleoside triphosphate (R00428, EC 3.5.4.16). Catalysed by GTP cyclohydrolase IA: MXAN_2955.
2) Formamidopyrimidine nucleoside triphosphate => 2,5-Diaminopyrimidine nucleoside triphosphate. Formamidopyrimidine nucleoside triphosphate + H2O <=> 2,5-Diaminopyrimidine nucleoside triphosphate + Formate (R05046, EC 3.5.4.16). Catalysed by GTP cyclohydrolase IA: MXAN_2955.
3) 2,5-Diaminopyrimidine nucleoside triphosphate <=> 2,5-Diamino-6-(5'-triphosphoryl-3',4'-trihydroxy-2'-oxopentyl)-amino-4-oxopyrimidine (R05048, EC 3.5.4.16). Catalysed by GTP cyclohydrolase IA: MXAN_2955.
4) 2,5-Diamino-6-(5'-triphosphoryl-3',4'-trihydroxy-2'-oxopentyl)-amino-4-oxopyrimidine => 7,8-Dihydroneopterin 3'-triphosphate. 7,8-Dihydroneopterin 3'-triphosphate + H2O <=> 2,5-Diamino-6-(5'-triphosphoryl-3',4'-trihydroxy-2'-oxopentyl)-amino-4-oxopyrimidine (R04639, EC 3.5.4.16). Catalysed by GTP cyclohydrolase IA: MXAN_2955.
5) 7,8-Dihydroneopterin 3'-triphosphate => Dihydroneopterin phosphate. Reaction R04638. No gene is listed for this step.
6) Dihydroneopterin phosphate => 7,8-Dihydroneopterin. Reaction R04621. No gene is listed for this step.
* Alternative to steps 5-6: 7,8-Dihydroneopterin 3'-triphosphate => 7,8-Dihydroneopterin. 7,8-Dihydroneopterin 3'-triphosphate + 3 H2O <=> 7,8-Dihydroneopterin + 3 Orthophosphate (R04620, EC 3.1.3.1). Catalysed by alkaline phosphatase D: MXAN_1389.
7) 7,8-Dihydroneopterin => 6-(Hydroxymethyl)-7,8-dihydropterin. 7,8-Dihydroneopterin <=> Glycolaldehyde + 6-(Hydroxymethyl)-7,8-dihydropterin (R03504, EC 4.1.2.25). Catalysed by 7,8-dihydroneopterin aldolase/epimerase/oxygenase: MXAN_4112.
8) 6-(Hydroxymethyl)-7,8-dihydropterin => 6-Hydroxymethyl-7,8-dihydropterin diphosphate. ATP + 6-(Hydroxymethyl)-7,8-dihydropterin <=> AMP + 6-Hydroxymethyl-7,8-dihydropterin diphosphate (R03503, EC 2.7.6.3). Catalysed by 2-amino-4-hydroxy-6-hydroxymethyldihydropteridine diphosphokinase: folK (MXAN_5925).
9) From the product of step 7: 6-(Hydroxymethyl)-7,8-dihydropterin => Dihydropteroate. 6-(Hydroxymethyl)-7,8-dihydropterin + 4-Aminobenzoate <=> Dihydropteroate + H2O (R03066, EC 2.5.1.15). Catalysed by dihydropteroate synthase: folP (MXAN_4353).
10) From the product of step 8: 6-Hydroxymethyl-7,8-dihydropterin diphosphate => Dihydropteroate. 6-Hydroxymethyl-7,8-dihydropterin diphosphate + 4-Aminobenzoate <=> Diphosphate + Dihydropteroate (R03067, EC 2.5.1.15). Catalysed by dihydropteroate synthase: folP.
11) Dihydropteroate => Dihydrofolate. ATP + Dihydropteroate + L-Glutamate <=> ADP + Orthophosphate + Dihydrofolate (R02237, EC 6.3.2.12, 6.3.2.17). Catalysed by dihydrofolate synthase / folylpolyglutamate synthase: folC (MXAN_2705).
12) Dihydrofolate <=> Tetrahydrofolate. Tetrahydrofolate + NAD+ <=> Dihydrofolate + NADH + H+ (R00936, EC 1.5.1.3). Catalysed by dihydrofolate reductase: folA (MXAN_5943). Alternatively: Tetrahydrofolate + NADP+ <=> Dihydrofolate + NADPH + H+ (R00939, EC 1.5.1.3). Catalysed by dihydrofolate reductase: folA.

## PreQ1 biosynthesis, GTP => 7-Aminomethyl-7-deazaguanine (module M00988, complete in this genome)
1) GTP => Formamidopyrimidine nucleoside triphosphate. Reaction R00428 (MXAN_2955), as in step 1 of module M00126.
2) Formamidopyrimidine nucleoside triphosphate => 2,5-Diaminopyrimidine nucleoside triphosphate. Reaction R05046 (MXAN_2955), as in step 2 of module M00126.
3) 2,5-Diaminopyrimidine nucleoside triphosphate => 2,5-Diamino-6-(5'-triphosphoryl-3',4'-trihydroxy-2'-oxopentyl)-amino-4-oxopyrimidine. Reaction R05048 (MXAN_2955), as in step 3 of module M00126.
4) 2,5-Diamino-6-(5'-triphosphoryl-3',4'-trihydroxy-2'-oxopentyl)-amino-4-oxopyrimidine => 7,8-Dihydroneopterin 3'-triphosphate. Reaction R04639 (MXAN_2955), as in step 4 of module M00126.
5) 7,8-Dihydroneopterin 3'-triphosphate => 6-Carboxy-5,6,7,8-tetrahydropterin. 7,8-Dihydroneopterin 3'-triphosphate + H2O <=> 6-Carboxy-5,6,7,8-tetrahydropterin + Acetaldehyde + Triphosphate (R09959, EC 4.1.2.50). Catalysed by 6-pyruvoyltetrahydropterin/6-carboxytetrahydropterin synthase: MXAN_6868.
6) 6-Carboxy-5,6,7,8-tetrahydropterin => 7-Carboxy-7-carbaguanine. 6-Carboxy-5,6,7,8-tetrahydropterin <=> 7-Carboxy-7-carbaguanine + Ammonia (R10002, EC 4.3.99.3). Catalysed by 7-carboxy-7-deazaguanine synthase: MXAN_0478.
7) 7-Carboxy-7-carbaguanine => 7-Cyano-7-carbaguanine. 2 ATP + Ammonia + 7-Carboxy-7-carbaguanine <=> 2 AMP + 2 Diphosphate + 7-Cyano-7-carbaguanine (R09978, EC 6.3.4.20). Catalysed by 7-cyano-7-deazaguanine synthase: exsB (MXAN_6417).
8) 7-Cyano-7-carbaguanine => 7-Aminomethyl-7-carbaguanine. 7-Aminomethyl-7-carbaguanine + 2 NADP+ <=> 7-Cyano-7-carbaguanine + 2 NADPH + 2 H+ (R07605, EC 1.7.1.13). Catalysed by 7-cyano-7-deazaguanine reductase: MXAN_6316.

## Molybdenum cofactor biosynthesis, GTP => molybdenum cofactor (module M00880, complete in this genome)
1) GTP => (8S)-3',8-Cyclo-7,8-dihydroguanosine 5'-triphosphate. GTP + S-Adenosyl-L-methionine + Reduced acceptor <=> (8S)-3',8-Cyclo-7,8-dihydroguanosine 5'-triphosphate + 5'-Deoxyadenosine + L-Methionine + Acceptor (R09394, EC 4.1.99.22). Catalysed by GTP 3',8-cyclase: moaA (MXAN_4233), MXAN_0302.
2) (8S)-3',8-Cyclo-7,8-dihydroguanosine 5'-triphosphate => Precursor Z. (8S)-3',8-Cyclo-7,8-dihydroguanosine 5'-triphosphate + H2O <=> Precursor Z + Diphosphate (R11372, EC 4.6.1.17). Catalysed by cyclic pyranopterin monophosphate synthase: moaC (MXAN_1956).
3) Precursor Z => Molybdopterin. Precursor Z + 2 Thiocarboxy-[sulfur-carrier protein] <=> Molybdopterin + 2 Sulfur-carrier protein (R09395, EC 2.8.1.12). Catalysed by MoaE-MoaD fusion protein: moaDE (MXAN_2564).
4) Molybdopterin => Adenylated molybdopterin. ATP + Molybdopterin <=> Diphosphate + Adenylated molybdopterin (R09726, EC 2.7.7.75). Catalysed by molybdopterin adenylyltransferase: moaB (MXAN_2759).
5) Adenylated molybdopterin => Molybdoenzyme molybdenum cofactor. Adenylated molybdopterin + Molybdate <=> Molybdoenzyme molybdenum cofactor + AMP + H2O (R09735, EC 2.10.1.1). Catalysed by molybdopterin molybdotransferase: moeA (MXAN_4212), moeA (MXAN_7413).

## Further reactions
* GTP => 2,5-Diamino-6-(5-phospho-D-ribosylamino)pyrimidin-4(3H)-one. GTP + 4 H2O <=> Formate + 2,5-Diamino-6-(5-phospho-D-ribosylamino)pyrimidin-4(3H)-one + 2 Orthophosphate (R00425, EC 3.5.4.25). Catalysed by GTP cyclohydrolase II: ribA (MXAN_4213); 3,4-dihydroxy 2-butanone 4-phosphate synthase / GTP cyclohydrolase II: ribBA (MXAN_3410).
* 7,8-Dihydroneopterin 3'-triphosphate => 6-Pyruvoyltetrahydropterin. 7,8-Dihydroneopterin 3'-triphosphate <=> 6-Pyruvoyltetrahydropterin + Triphosphate (R04286, EC 4.2.3.12). Catalysed by 6-pyruvoyltetrahydropterin/6-carboxytetrahydropterin synthase: MXAN_6868.
* 7,8-Dihydroneopterin => 7,8-Dihydroxanthopterin. 7,8-Dihydroneopterin + Oxygen <=> 7,8-Dihydroxanthopterin + Formate + Glycolaldehyde (R11037, EC 1.13.11.81). Catalysed by 7,8-dihydroneopterin aldolase/epimerase/oxygenase: MXAN_4112.
* 7,8-Dihydroneopterin <=> 7,8-Dihydromonapterin (R11073, EC 5.1.99.8). Catalysed by 7,8-dihydroneopterin aldolase/epimerase/oxygenase: MXAN_4112.
* Dihydrofolate <=> Folate. Dihydrofolate + NAD+ <=> Folate + NADH + H+ (R02235, EC 1.5.1.3). Catalysed by dihydrofolate reductase: folA.
* Folate => Tetrahydrofolate. Tetrahydrofolate + 2 NAD+ <=> Folate + 2 NADH + 2 H+ (R00937, EC 1.5.1.3). Catalysed by dihydrofolate reductase: folA.
* Tetrahydrofolate <=> THF-L-glutamate. ATP + Tetrahydrofolate + L-Glutamate <=> ADP + Orthophosphate + THF-L-glutamate (R00942, EC 6.3.2.17). Catalysed by dihydrofolate synthase / folylpolyglutamate synthase: folC.
* Folate => Tetrahydrofolate. Tetrahydrofolate + 2 NADP+ <=> Folate + 2 NADPH + 2 H+ (R00940, EC 1.5.1.3). Catalysed by dihydrofolate reductase: folA.
* Dihydrofolate <=> Folate. Dihydrofolate + NADP+ <=> Folate + NADPH + H+ (R02236, EC 1.5.1.3). Catalysed by dihydrofolate reductase: folA.
* Tetrahydrobiopterin => 4a-Hydroxytetrahydrobiopterin. L-Phenylalanine + Tetrahydrobiopterin + Oxygen <=> L-Tyrosine + 4a-Hydroxytetrahydrobiopterin (R07211, EC 1.14.16.1). Catalysed by phenylalanine-4-hydroxylase: MXAN_5127.
* 4a-Hydroxytetrahydrobiopterin => Dihydrobiopterin. 4a-Hydroxytetrahydrobiopterin <=> Dihydrobiopterin + H2O (R04734, EC 4.2.1.96). Catalysed by 4a-hydroxytetrahydrobiopterin dehydratase: MXAN_6773.
* 7,8-Dihydrobiopterin => Tetrahydrobiopterin. Tetrahydrobiopterin + NADP+ <=> 7,8-Dihydrobiopterin + NADPH + H+ (R11765, EC 1.5.1.3, 1.5.1.33). Catalysed by dihydrofolate reductase: folA; pteridine reductase: MXAN_6879.
* Molybdoenzyme molybdenum cofactor => Guanylyl molybdenum cofactor. Molybdoenzyme molybdenum cofactor + GTP <=> Guanylyl molybdenum cofactor + Diphosphate (R11581, EC 2.7.7.77). Catalysed by molybdenum cofactor guanylyltransferase: mobA (MXAN_7412).
* Molybdoenzyme molybdenum cofactor => Cytidylyl molybdenum cofactor. Molybdoenzyme molybdenum cofactor + CTP <=> Cytidylyl molybdenum cofactor + Diphosphate (R11582, EC 2.7.7.76). Catalysed by molybdenum cofactor cytidylyltransferase: MXAN_6110, MXAN_7035.
* 4-Amino-4-deoxychorismate => 4-Aminobenzoate. 4-Amino-4-deoxychorismate <=> 4-Aminobenzoate + Pyruvate (R05553, EC 4.1.3.38). Catalysed by 4-amino-4-deoxychorismate lyase: MXAN_1588.
* Biopterin => Tetrahydrobiopterin. Tetrahydrobiopterin + 2 NADP+ <=> Biopterin + 2 NADPH + 2 H+ (R01812, EC 1.5.1.33). Catalysed by pteridine reductase: MXAN_6879.
* Biopterin => 7,8-Dihydrobiopterin. 7,8-Dihydrobiopterin + NADP+ <=> Biopterin + NADPH + H+ (R12644, EC 1.5.1.33). Catalysed by pteridine reductase: MXAN_6879.
* Chorismate => 4-Amino-4-deoxychorismate. Chorismate + 2 L-Glutamine + H2O <=> 4-Amino-4-deoxychorismate + 2 L-Glutamate + Ammonia (R12939, EC 2.6.1.123). Catalysed by 4-amino-4-deoxychorismate synthase (2-amino-4-deoxychorismate-forming) component II: MXAN_1589; 4-amino-4-deoxychorismate synthase (2-amino-4-deoxychorismate-forming) component I: MXAN_1590.
* THF-polyglutamate <=> THF-polyglutamate. ATP + THF-polyglutamate(n) + L-Glutamate <=> ADP + Orthophosphate + THF-polyglutamate(n+1) (R04241, EC 6.3.2.17). Catalysed by dihydrofolate synthase / folylpolyglutamate synthase: folC.

## Modules complete in this genome
* Tetrahydrofolate biosynthesis, GTP => THF (M00126)
* Molybdenum cofactor biosynthesis, GTP => molybdenum cofactor (M00880)
* PreQ1 biosynthesis, GTP => 7-Aminomethyl-7-deazaguanine (M00988)
